Organism: Ananas comosus
Source: MapMan bin assignment (PLAZA 5.0)

Genes assigned to this bin (2):
- Aco014506
- Aco014511

MapMan bin: Cellular respiration > tricarboxylic acid cycle > succinate dehydrogenase complex > components > membrane-anchor component SDH3
Identifier: 2.3.6.1.3
Parent bin: Cellular respiration > tricarboxylic acid cycle > succinate dehydrogenase complex > components
